Type V secretion system in Jejubacter calystegiae KSNA2

Genome GCF_005671395.1 (Gammaproteobacteria); 2 of 4 orthologous groups present.

- FhaC, Two-partner (type Vb) secretion system  protein, HlyB/FhaC/ShlB/HecB family (COG2831): FEM41_RS11475 (WP_138096100.1, 568 aa)
- TamB, Autotransporter translocation and assembly protein TamB (COG2911): FEM41_RS08055 (WP_138095491.1, 1257 aa)
Not found in this genome: Hia (COG5295), EstA (COG5571)
